EMBL GEMs Deinococcus radiodurans R1: Glycine, serine, alanine, and threonine metabolism
Organism: Deinococcus radiodurans R1
3 reactions and 3 genes.
The model file names no subsystems; reactions are grouped by the subsystem or pathway that their identifiers have in BiGG, VMH, KEGG or MetaCyc, so a group may be only a fragment of its pathway.

1. HSDx, EC 1.1.1.3
   L-Homoserine + NAD+ <-> L-Aspartate 4-semialdehyde + H+ + NADH  (cytosol)
   Genes: NP_295002.1

2. L-allo-Threonine Aldolase (THRA2i), EC 4.1.2.5
   L-Allo-threonine -> Acetaldehyde + Glycine  (cytosol)
   Genes: NP_293764.1 or NP_295037.1

3. Threonine aldolase (THRAi), EC 4.1.2.5
   L-Threonine -> Acetaldehyde + Glycine  (cytosol)
   Genes: NP_293764.1 or NP_295037.1